LPS core biosynthesis in Pedobacter insulae

Class: Bacterial outer membrane biogenesis. Proteins placed by automatic annotation (unreviewed entries).

Member: lipid IVA 3-deoxy-D-manno-octulosonic acid transferase (EC 2.4.99.12). Genes: SAMN04489864_101544 (A0A1I2TT05)
  lipid IVA (E. coli) + CMP-3-deoxy-beta-D-manno-octulosonate = alpha-Kdo-(2->6)-lipid IVA (E. coli) + CMP + H(+) [RHEA:28066]
